Pyridoxine 5'-phosphate biosynthesis in Streptomyces sporangiiformans

Class: Cofactor biosynthesis. Proteins placed by automatic annotation (unreviewed entries).

Sub-pathway: pyridoxine 5'-phosphate from D-erythrose 4-phosphate
Step 3 of 5: phosphoserine transaminase (EC 2.6.1.52). Genes: serC (FGD71_026675, A0A505DK95)
  4-(phosphooxy)-L-threonine + 2-oxoglutarate = (R)-3-hydroxy-2-oxo-4-phosphooxybutanoate + L-glutamate [RHEA:16573]
  O-phospho-L-serine + 2-oxoglutarate = 3-phosphooxypyruvate + L-glutamate [RHEA:14329]
